AGORA2 Corynebacterium propinquum DSM 44285: Propanoate metabolism
Organism: Corynebacterium propinquum DSM 44285
8 reactions and 13 genes.

1. Acetoacetyl Coenzyme A:Acetate Coa-Transferase (AACOAT), EC 6.2.1.16
   Acetoacetate + ATP + CoA → Acetoacetyl-CoA + AMP + Diphosphate  (cytosol)
   Genes: (g.29586.CDS.145 or g.29586.CDS.1637 or g.29586.CDS.1334 or g.29586.CDS.2095 or g.29586.CDS.973 or g.29586.CDS.1193 or g.29586.CDS.1954) and unknown gene
   Rhea 16120; KEGG R01357; MetaNetX MNXR95136

2. 3-Oxopropanoate:NADP+ oxidoreductase (decarboxylating, CoA-acetylating) (MMSAD5)
   CoA + 3-oxopropanoate + NADP+ ⇌ H+ + Malonyl-CoA + NADPH  (cytosol)
   Genes: g.29586.CDS.1585
   MetaNetX MNXR8994

3. Malonyl CoA pyruvate carboxytransferase (MALCOAPYRCT)
   Malonyl-CoA + Pyruvate ⇌ Acetyl-CoA + Oxaloacetate  (cytosol)
   Genes: g.29586.CDS.69
   MetaNetX MNXR14578

4. 2-Methylcitrate Synthase (MCITS), EC 2.3.3.5
   H2O + Oxaloacetate + Propanoyl-CoA → 2-methylcitrate(3-) + CoA + H+  (cytosol)
   Genes: g.29586.CDS.1621
   Rhea 23783; KEGG R00931; MetaNetX MNXR101417

5. 2-methylcitrate dehydratase (MCITD), EC 4.2.1.79
   2-methylcitrate(3-) → (Z)-but-2-ene-1,2,3-tricarboxylate + H2O  (cytosol)
   Genes: g.29586.CDS.1809
   MetaNetX MNXR33677

6. 2-Methylisocitrate Dehydratase (MICITDr), EC 4.2.1.99
   (Z)-but-2-ene-1,2,3-tricarboxylate + H2O ⇌ (2S,3R)-3-hydroxybutane-1,2,3-tricarboxylate  (cytosol)
   Genes: g.29586.CDS.936
   MetaNetX MNXR3548

7. methylisocitrate lyase (MCITL2), EC 4.1.3.30
   (2S,3R)-3-hydroxybutane-1,2,3-tricarboxylate ⇌ Pyruvate + Succinate  (cytosol)
   Genes: g.29586.CDS.1488
   MetaNetX MNXR3442

8. S 2 Methyl 3 oxopropanoyl CoA pyruvate carboxyltransferase (PYRCT)
   (S)-methylmalonyl-CoA(5-) + Pyruvate ⇌ Oxaloacetate + Propanoyl-CoA  (cytosol)
   Genes: g.29586.CDS.69
   MetaNetX MNXR84576

Genes: g.29586.CDS.145, g.29586.CDS.1637, g.29586.CDS.1334, g.29586.CDS.2095, g.29586.CDS.973, g.29586.CDS.1193, g.29586.CDS.1954, g.29586.CDS.69, g.29586.CDS.1809, g.29586.CDS.1488, g.29586.CDS.1621, g.29586.CDS.936, g.29586.CDS.1585